Organism: Capsella rubella
Source: PlantRegMap
Method: promoter motif matches that lie in conserved elements or pass the FunTFBS conservation filter

Targets with a functional binding site (FunTFBS) (48):
Carubv10000828m.g, Carubv10001701m.g, Carubv10001825m.g, Carubv10002282m.g, Carubv10002380m.g, Carubv10002454m.g, Carubv10002611m.g, Carubv10003660m.g, Carubv10004525m.g, Carubv10004720m.g, Carubv10005497m.g, Carubv10005664m.g, Carubv10007783m.g, Carubv10007995m.g, Carubv10008692m.g, Carubv10008786m.g, Carubv10010139m.g, Carubv10010395m.g, Carubv10010616m.g, Carubv10011461m.g, Carubv10011463m.g, Carubv10013554m.g, Carubv10013814m.g, Carubv10014426m.g, Carubv10014598m.g,
Carubv10014782m.g, Carubv10015102m.g, Carubv10016566m.g, Carubv10017349m.g, Carubv10020130m.g, Carubv10020476m.g, Carubv10020552m.g, Carubv10022175m.g, Carubv10022374m.g, Carubv10022933m.g, Carubv10023227m.g, Carubv10024609m.g, Carubv10024972m.g, Carubv10026323m.g, Carubv10026709m.g, Carubv10026894m.g, Carubv10027178m.g, Carubv10027182m.g, Carubv10027205m.g, Carubv10027216m.g, Carubv10027759m.g, Carubv10027914m.g, Carubv10028132m.g

Targets with a motif in a conserved element (92):
Carubv10027017m.g, Carubv10024523m.g, Carubv10020850m.g, Carubv10012227m.g, Carubv10008144m.g, Carubv10013101m.g, Carubv10012998m.g, Carubv10013229m.g, Carubv10010453m.g, Carubv10018894m.g, Carubv10025265m.g, Carubv10015517m.g, Carubv10010529m.g, Carubv10025976m.g, Carubv10006267m.g, Carubv10012234m.g, Carubv10015806m.g, Carubv10012042m.g, Carubv10002728m.g, Carubv10024086m.g, Carubv10028467m.g, Carubv10017001m.g, Carubv10010607m.g, Carubv10001931m.g, Carubv10004567m.g,
Carubv10025843m.g, Carubv10008647m.g, Carubv10001555m.g, Carubv10018246m.g, Carubv10016665m.g, Carubv10008468m.g, Carubv10001570m.g, Carubv10020834m.g, Carubv10016894m.g, Carubv10005994m.g, Carubv10024264m.g, Carubv10020933m.g, Carubv10013377m.g, Carubv10007315m.g, Carubv10014166m.g, Carubv10013069m.g, Carubv10015191m.g, Carubv10015865m.g, Carubv10026953m.g, Carubv10017176m.g, Carubv10021480m.g, Carubv10028619m.g, Carubv10019394m.g, Carubv10010574m.g, Carubv10009905m.g,
Carubv10028158m.g, Carubv10003931m.g, Carubv10006472m.g, Carubv10013971m.g, Carubv10018110m.g, Carubv10003267m.g, Carubv10012929m.g, Carubv10028051m.g, Carubv10014046m.g, Carubv10010377m.g, Carubv10025343m.g, Carubv10001227m.g, Carubv10013738m.g, Carubv10024937m.g, Carubv10006670m.g, Carubv10014506m.g, Carubv10019591m.g, Carubv10016301m.g, Carubv10008235m.g, Carubv10021265m.g, Carubv10024930m.g, Carubv10017541m.g, Carubv10002177m.g, Carubv10001220m.g, Carubv10018151m.g,
Carubv10026370m.g, Carubv10011167m.g, Carubv10027753m.g, Carubv10015430m.g, Carubv10007610m.g, Carubv10013260m.g, Carubv10005819m.g, Carubv10017487m.g, Carubv10015724m.g, Carubv10012860m.g, Carubv10005235m.g, Carubv10014507m.g, Carubv10022623m.g, Carubv10005661m.g, Carubv10014494m.g, Carubv10019560m.g, Carubv10005362m.g

Regulon: Carubv10001413m.g targets
